coumarin biosynthesis (via 2-coumarate)

Organism: Oropetium thomaeum
Source: OthomaeumCyc enzyme list, placed on PMN pathways by enzyme name (computationally predicted pathway/genome database)

Identifier: PWY-5176
Pathway class: Coumarins Biosynthesis
Linked pathways: trans-cinnamate -> phenylpropanoid biosynthesis, initial reactions
Evidence in the reference record: experimental
References: PMID 15579073, 16472213, 15579072, 4153528, 13917373, 16661155, 14458750, 13753452, 5921806, 16656000, 5836500, 16662108, 13673026

Summary (from the reference record of this pathway):
ARACYC The presence of this pathway in Arabidopsis has been inferred based on the observation of o- and p-coumarate in Arabidopsis metabolite profilies (Sumner, personal communication). METACYC General background: A widespread group of phenolics in plants termed coumarins constitute lactones of phenylpropanoids with a 2H-benzopyran-2-one nucleus. At least 1000 natural occurring coumarins, among them about 300 simple coumarins have been found in many families of higher plants with an especially high number of structural variations encountered in the Apiaceae. The biosynthesis of the simplest member described in this pathway, i.e. coumarin represents both the specific compound and serves as an eponym of the entire compound class. Coumarin belongs to the most common coumarins in plants. The numerous pharmacological and physiological effects of coumarin and its more complex derivatives such as the furanocoumarins and prenylated coumarins have drawn significant interest of researchers across different scientific areas. Coumarins are known to exhibit anti-inflammatory as well as antioxidant activities and often serve as model compounds for synthetic drugs [PMID 15579073] [PMID 16472213]. Moreover, extensive research into their pharmacological and therapeutic properties for many years has resulted in the acknowledgment of their therapeutic role in the treatment of cancer [PMID 15579072]. About the pathway: In contrast to most of the coumarins, which are biosynthesized through 4-coumaric acid and umbelliferone, the formation of coumarin occurs via 2-coumaric acid [PMID 4153528]. In general phenylalanine and trans-cinnamic acid are considered the precursor for the coumarin biosynthesis but Stoker [PMID 13917373] also reported the formation of coumarin from cis-cinnamic acid. Although free coumarin is found in small amounts in plants their β-glucoside(s) is the predominant accumulating compound. The corresponding glucosyltransferase has been partially purified from and characterized in Melilotus alba [PMID 16661155]. Interestingly, the formed trans-2-coumarate β-D-glucoside was not accepted as substrate for the subsequent β-glucosidase reaction. The enzyme only catalyzed the cis-isomer, i.e. coumarinic acid β-D-glucoside (also referred to as bound coumarin - [PMID 14458750]) forming coumarinate [PMID 13753452]. The way the isomerization occurs is not entirely resolved. While there is strong evidence that the trans-cis isomerization occurs spontaneously by means of UV-light [PMID 5921806] [PMID 16656000] the existence of a light-induced isomerase enzyme system has not been ruled out. Stoker [PMID 5836500] presented evidence for the involvement of an isomerase system in this process and found that plants kept in daylight or in the dark did not significantly differ with regard to the amount of coumarin. The last step of the pathway is the spontaneous lactonization of coumarinate forming coumarin. The typical 'hay' smell of coumarin is only found when plants are wounded. It has been established that the glucosylated coumarins accumulate in the vacuole while the β-glucosidase is located to the extraplasmatic space [PMID 16662108]. Hence, the physical contact of the enzyme and its substrate (coumarin glucosides) only occurs after the breakup of the cell and its organelles. Coumarin itself is not a dead end product but is rather readily further metabolized [PMID 13673026].

Reaction steps:
1. H+ + trans-cinnamate + dioxygen + NADPH => H2O + NADP+ + 2-coumarate (EC 1.14.13.14; TRANS-CINNAMATE-2-MONOOXYGENASE-RXN)
   no enzyme is linked to this step in the database
2. UDP-α-D-glucose + 2-coumarate => H+ + trans-β-D-glucosyl-2-hydroxycinnamate + UDP (EC 2.4.1.114; 2.4.1.114-RXN)
   enzyme: o-coumarate glucosyltransferase, encoded by Oropetium_20150105_07403, Oropetium_20150105_11832, Oropetium_20150105_00484
3. trans-β-D-glucosyl-2-hydroxycinnamate => cis-β-D-glucosyl-2-hydroxycinnamate (EC 5.2.1; RXN-8035)
   no enzyme is linked to this step in the database
4. cis-β-D-glucosyl-2-hydroxycinnamate + H2O => coumarinate + D-glucopyranose (EC 3.2.1.21; RXN-8036)
   no enzyme is linked to this step in the database
5. H+ + coumarinate => coumarin + H2O (RXN-8037; spontaneous)

Genes (3): Oropetium_20150105_07403, Oropetium_20150105_11832, Oropetium_20150105_00484
